MapMan bin: Protein homeostasis > ubiquitin-proteasome system > 26S proteasome > 20S core particle > assembly > assembly factor (UMP1)
Species: Cucumis sativus
Database: MapMan bin assignment (MapMan store resource 536)
Identifier: 19.2.5.1.3.3
Parent bin: Protein homeostasis > ubiquitin-proteasome system > 26S proteasome > 20S core particle > assembly

Genes assigned to this bin (1):
- csav3_5g039100
